A KEGG organism pathway
Organism: Hymenobacter sp. PAMC 26628 (Prokaryotes > Bacteria > Bacteroidota > Hymenobacter)
Derived from the reference map by orthology, which does not show that the pathway is active here.

Reactions
  Propenoyl-CoA <=> 3-Hydroxypropionyl-CoA. 3-Hydroxypropionyl-CoA <=> Propenoyl-CoA + H2O (R03045, EC 4.2.1.17). Catalysed by enoyl-CoA hydratase: AXW84_08560.
  beta-Alanine => Pantothenate. ATP + (R)-Pantoate + beta-Alanine <=> AMP + Diphosphate + Pantothenate (R02473, EC 6.3.2.1). Catalysed by pantoate--beta-alanine ligase: AXW84_21305.
  L-Aspartate => beta-Alanine. L-Aspartate <=> beta-Alanine + CO2 (R00489, EC 4.1.1.11). Catalysed by aspartate 1-decarboxylase: AXW84_21300.
  5,6-Dihydrouracil <=> Uracil. 5,6-Dihydrouracil + NAD+ <=> Uracil + NADH + H+ (R00977, EC 1.3.1.1). Catalysed by dihydropyrimidine dehydrogenase (NAD+) subunit PreA: AXW84_10560.
  3-Ureidopropionate <=> beta-Alanine. 3-Ureidopropionate + H2O <=> beta-Alanine + CO2 + Ammonia (R00905, EC 3.5.1.6). Catalysed by beta-ureidopropionase / N-carbamoyl-L-amino-acid hydrolase: AXW84_05895.
  3-Aminopropanal => beta-Alanine. 3-Aminopropanal + NAD+ + H2O <=> beta-Alanine + NADH + H+ (R00904, EC 1.2.1.3). Catalysed by aldehyde dehydrogenase (NAD+): AXW84_02050.
  4-Aminobutyraldehyde => 4-Aminobutanoate. 4-Aminobutyraldehyde + NAD+ + H2O <=> 4-Aminobutanoate + NADH + H+ (R02549, EC 1.2.1.3). Catalysed by aldehyde dehydrogenase (NAD+): AXW84_02050.

This pathway is beta-Alanine metabolism - Hymenobacter sp. PAMC 26628.
KEGG pathway hyz00410
Class: Metabolism > Metabolism of other amino acids
